Polyketide sugar unit biosynthesis - Acidiferrobacter thiooxydans
KEGG pathway aty00523
Organism: Acidiferrobacter thiooxydans (Prokaryotes > Bacteria > other Gammaproteobacteria > Acidiferrobacter)
Genes are placed on KEGG's reference pathway by orthology. The organism may not use every step.
Only part of this genome's gene assignments is listed here.
Class: Metabolism > Metabolism of terpenoids and polyketides

[dTDP-L-Rha biosynthesis, Glc-1P => dTDP-L-Rha (module M00793, complete in this genome)]
(1) D-Glucose 1-phosphate => dTDP-glucose. dTTP + D-Glucose 1-phosphate <=> Diphosphate + dTDP-glucose (R02328, EC 2.7.7.24). Catalysed by glucose-1-phosphate thymidylyltransferase: rfbA (A9R16_006310).
(2) dTDP-glucose => dTDP-4-oxo-6-deoxy-D-glucose. dTDP-glucose <=> dTDP-4-oxo-6-deoxy-D-glucose + H2O (R06513, EC 4.2.1.46). Catalysed by dTDP-glucose 4,6-dehydratase: rfbB (A9R16_006305).
(3) dTDP-4-oxo-6-deoxy-D-glucose <=> dTDP-4-dehydro-beta-L-rhamnose (R06514, EC 5.1.3.13). Catalysed by dTDP-4-dehydrorhamnose 3,5-epimerase: rfbC (A9R16_006315).
(4) dTDP-4-dehydro-beta-L-rhamnose => dTDP-L-rhamnose. dTDP-L-rhamnose + NADP+ <=> dTDP-4-dehydro-beta-L-rhamnose + NADPH + H+ (R02777, EC 1.1.1.133). Catalysed by dTDP-4-dehydrorhamnose reductase: rfbD (A9R16_005490).

[Modules complete in this genome]
  dTDP-L-Rha biosynthesis, Glc-1P => dTDP-L-Rha (M00793)
